Organism: Heliorestis convoluta. Proteins placed by automatic annotation (unreviewed entries).

Sub-pathway: glycine from L-serine
Step 1 of 1: glycine hydroxymethyltransferase (EC 2.1.2.1). Genes: glyA (FTV88_0944, A0A5Q2N0M3)
  (6R)-5,10-methylene-5,6,7,8-tetrahydrofolate + glycine + H2O = (6S)-5,6,7,8-tetrahydrofolate + L-serine [RHEA:15481]

Pathway: glycine biosynthesis (amino-acid biosynthesis) in Heliorestis convoluta.
